L-methionine biosynthesis via de novo pathway in Rubneribacter badeniensis

Class: Amino-acid biosynthesis. Proteins placed by automatic annotation (unreviewed entries).

Sub-pathway: L-homoserine from L-aspartate
Step 1 of 3: aspartate kinase (EC 2.7.2.4). Genes: C2L80_13635 (A0A2K2U1Q5), C2L80_10160 (A0A2K2U3B9)
  L-aspartate + ATP = 4-phospho-L-aspartate + ADP [RHEA:23776]
Step 2 of 3: aspartate-semialdehyde dehydrogenase (EC 1.2.1.11). Genes: asd (C2L80_10155, A0A2K2U3K3)
  L-aspartate 4-semialdehyde + phosphate + NADP(+) = 4-phospho-L-aspartate + NADPH + H(+) [RHEA:24284]
Step 3 of 3: homoserine dehydrogenase (EC 1.1.1.3). Genes: C2L80_03845 (A0A2K2U6S1)
  L-homoserine + NAD(+) = L-aspartate 4-semialdehyde + NADH + H(+) [RHEA:15757]
  L-homoserine + NADP(+) = L-aspartate 4-semialdehyde + NADPH + H(+) [RHEA:15761]

Sub-pathway: L-methionine from L-homocysteine (MetH route)
Step 1 of 1: methionine synthase (EC 2.1.1.13). Genes: C2L80_02880 (A0A2K2U748)
  (6S)-5-methyl-5,6,7,8-tetrahydrofolate + L-homocysteine = (6S)-5,6,7,8-tetrahydrofolate + L-methionine [RHEA:11172]
